Target: SIX3
Organism: Homo sapiens
Evidence: text mining, prediction, high-throughput screens or automatic expansion of pathway diagrams; not curated as such by hand
Identifier: O95343
Protein name: Homeobox protein SIX3

Text-mined or predicted regulation:
1. SIX3 (Homeobox protein SIX3) induces transcription of SIX3 [ExTRI; PMID 11554737, 23977152]
2. Transcription factors without a cited paper, each regulates transcription of SIX3: CEBPA, CTCF, E2F1, EGR1, ESR1, HNF4A, PRDM14, STAT1, TAL1, TFAP2C [PAZAR, DoRothEA confidence D]; CTBP2, SUZ12, TCF12 [ENCODE-proximal]